Organism: Streptococcus pluranimalium. Proteins placed by automatic annotation (unreviewed entries).

Member: aldose 1-epimerase (EC 5.1.3.3). Genes: C0J00_01240 (A0A2L0D221)
  alpha-D-glucose = beta-D-glucose [RHEA:10264]

Pathway: hexose metabolism (carbohydrate metabolism) in Streptococcus pluranimalium.
